Staphylococcus aureus 45

Carbohydrate-active enzymes of this genome, by CAZy family (locus or protein name [GenBank protein]).
Taxonomy ID: 1280
Lineage: cellular organisms; Bacteria; Bacillati; Bacillota; Bacilli; Caryophanales; Staphylococcaceae; Staphylococcus
Glycoside Hydrolases (GH) in 13 proteins; GlycosylTransferases (GT) in 22 proteins; Polysaccharide Lyases (PL) in 2 proteins; Carbohydrate Esterases (CE) in 3 proteins; Carbohydrate-Binding Modules (CBM) in 6 proteins

GH1 (2): CGP85_00221 (BglA) [AXJ27173.1]; CGP85_02057 (LacG) [AXJ28949.1]
GH13 (2): CGP85_00410 (TreA) [AXJ27361.1]; CGP85_01434 (MalL) [AXJ28371.1]
GH32 (1): CGP85_01908 (ScrB) [AXJ28808.1]
GH73 (4): CGP85_01686 (Atl_2) [AXJ28623.1]; CGP85_02496 [AXJ29387.1]; CGP85_00918 (Atl_1) [AXJ27856.1]; CGP85_02164 (Atl_3) [AXJ29055.1]
GH170 (1): CGP85_00151 [AXJ27103.1]
GHnc (3): CGP85_01963 (SceD) [AXJ28861.1]; CGP85_02422 (IsaA) [AXJ29313.1]; CGP85_01364 [AXJ28301.1]
GT2 (5): CGP85_00213 (EpsJ) [AXJ27165.1]; CGP85_02518 (IcaA) [AXJ29409.1]; CGP85_00661 (CsbB) [AXJ27603.1]; CGP85_00598 (TagX) [AXJ27540.1]; CGP85_02416 (CrtQ) [AXJ29307.1]
GT4 (7): CGP85_01323 (PimB) [AXJ28260.1]; CGP85_00509 (Tage_1) [AXJ27451.1]; CGP85_00901 (Tage_3) [AXJ27839.1]; CGP85_00092 (EpsD) [AXJ27044.1]; CGP85_00510 (Tage_2) [AXJ27452.1]; CGP85_02500 (Gtf1) [AXJ29391.1]; CGP85_00122 [AXJ27074.1]
GT8 (1): CGP85_02499 (Gtf2) [AXJ29390.1]
GT26 (1): CGP85_00594 (TagA) [AXJ27536.1]
GT28 (2): CGP85_00881 (UgtP) [AXJ27821.1]; CGP85_01284 (MurG) [AXJ28221.1]
GT51 (3): CGP85_01315 (PonA) [AXJ28252.1]; CGP85_01643 (MrcA) [AXJ28580.1]; CGP85_01821 (MgT) [AXJ28721.1]
GT119 (2): CGP85_00977 (FtsW) [AXJ27915.1]; CGP85_01952 (RodA) [AXJ28850.1]
GTnc (1): CGP85_00118 [AXJ27070.1]
PL8 (2): CGP85_02070 [AXJ28962.1]; CGP85_01720 [AXJ28657.1]
CE4 (2): CGP85_02521 (Icab_2) (fragment) [AXJ29412.1]; CGP85_02520 (Icab_1) (fragment) [AXJ29411.1]
CE9 (1): CGP85_00658 (NagA) [AXJ27600.1]
CBM50 (4): CGP85_00711 (Ssaa_1) [AXJ27653.1]; CGP85_01344 (EbpS) [AXJ28281.1]; CGP85_01111 (Lytn_1) [AXJ28048.1]; CGP85_00074 (SpA) [AXJ27026.1]
CBM50+CBM50 (1): CGP85_00622 (Sle1_2) [AXJ27564.1]
CBM50+CBM50+CBM50 (1): CGP85_00399 (Sle1_1) [AXJ27351.1]